One subsystem of AGORA2 Lactobacillus algidus DSM 15638, a genome-scale metabolic model of Lactobacillus algidus DSM 15638, version 2.01: 6 reactions and 4 genes.
Reactions are grouped by the subsystem they have in other AGORA2 strains.

1. Cytosine Deaminase, EC 3.5.4.1
   cytosine + H2O + H+ => Ammonium + uracil  (cytoplasm)
   Genes: FC66_RS03855
   Rhea 20608; KEGG R00974; MetaNetX MNXR96927

2. Pyrimidine-Nucleoside Phosphorylase (Uracil), EC 2.4.2.2, 2.4.2.3
   phosphate + Uridine <=> alpha-D-Ribose 1-phosphate + uracil  (cytoplasm)
   Genes: FC66_RS07005
   Rhea 24391; KEGG R01876; MetaNetX MNXR103377

3. pyrimidine nucleoside phosphorylase cytosine, EC 2.4.2.2
   cytosine + alpha-D-Ribose 1-phosphate <=> Cytidine + phosphate  (cytoplasm)
   Genes: FC66_RS07005
   MetaNetX MNXR4547

4. DCMP Deaminase, EC 3.5.4.12
   dCMP + H2O + H+ <=> dUMP + Ammonium  (cytoplasm)
   Genes: FC66_RS03075
   Rhea 22927; KEGG R01663; MetaNetX MNXR97185

5. DUTP Diphosphatase, EC 3.6.1.-, 3.6.1.23, 3.6.1.9
   dUTP + H2O => dUMP + H+ + Diphosphate  (cytoplasm)
   Genes: FC66_RS04655
   Rhea 10251; KEGG R02100; MetaNetX MNXR97822

6. 5-Methylcytosine aminohydrolase, EC 3.5.4.1
   5-Methylcytosine + H2O + H+ => Ammonium + Thymine  (cytoplasm)
   Genes: FC66_RS03855
   MetaNetX MNXR83288

Subsystem: Pyrimidine catabolism